EIF5A hypusination in Ailuropoda melanoleuca

Class: Protein modification. Proteins placed by automatic annotation (unreviewed entries).

Member: deoxyhypusine monooxygenase (EC 1.14.99.29). Genes: DOHH (G1LG94)
  [eIF5A protein]-deoxyhypusine + AH2 + O2 = [eIF5A protein]-hypusine + A + H2O [RHEA:14101]
